Organism: Streptomyces lydicus. Proteins placed by automatic annotation (unreviewed entries).

Other members. Genes: prcB (SL103_11290, A0A1D7VJ17), prcA (SL103_11295, A0A1D7VJ19), pafA (SL103_11310, A0A1D7VJ25), pup (SL103_11285, A0A1D7VJQ3)

Pathway: proteasomal Pup-dependent pathway (protein degradation) in Streptomyces lydicus.
